Pathway: Selenocompound metabolism - Pseudozyma flocculosa
KEGG pathway pfp00450
Organism: Pseudozyma flocculosa (Eukaryotes > Fungi > Basidiomycetes > Ustilaginomycetes)
Genes are placed on KEGG's reference pathway by orthology. The organism may not use every step.
Class: Metabolism > Metabolism of other amino acids

Reactions
* Selenate => Adenylyl selenate. ATP + Selenate <=> Diphosphate + Adenylyl selenate (R04929, EC 2.7.7.4). Catalysed by sulfate adenylyltransferase: PFL1_03220.
* Se-Methyl-L-selenocysteine => Methaneselenol. Se-Methyl-L-selenocysteine + H2O <=> Pyruvate + Ammonia + Methaneselenol (R09366, EC 4.4.1.1). Catalysed by cystathionine gamma-lyase: PFL1_01032.
* L-Selenocysteine => L-Selenocystathionine. O-Phosphorylhomoserine + L-Selenocysteine <=> L-Selenocystathionine + Orthophosphate (R04944, EC 2.5.1.48). Catalysed by cystathionine gamma-synthase: PFL1_00893, PFL1_03865.
* Selenohomocysteine => L-Selenomethionine. Selenohomocysteine + 5-Methyltetrahydropteroyltri-L-glutamate <=> L-Selenomethionine + Tetrahydropteroyltri-L-glutamate (R09365, EC 2.1.1.14). Catalysed by 5-methyltetrahydropteroyltriglutamate--homocysteine methyltransferase: PFL1_02836.
* L-Selenomethionine => Methaneselenol. L-Selenomethionine + H2O <=> Methaneselenol + Ammonia + 2-Oxobutanoate (R04770, EC 4.4.1.1). Catalysed by cystathionine gamma-lyase: PFL1_01032.
* L-Selenomethionine => Selenomethionyl-tRNA(Met). ATP + L-Selenomethionine + tRNA(Met) <=> AMP + Diphosphate + Selenomethionyl-tRNA(Met) (R04773, EC 6.1.1.10). Catalysed by methionyl-tRNA synthetase: PFL1_02239, PFL1_00444.
* L-Selenocysteine => L-Selenocystathionine. O-Succinyl-L-homoserine + L-Selenocysteine <=> L-Selenocystathionine + Succinate (R04946, EC 2.5.1.48). Catalysed by cystathionine gamma-synthase: PFL1_00893, PFL1_03865.
* Selenite => Hydrogen selenide. Hydrogen selenide + 3 NADP+ + 3 H2O <=> Selenite + 3 NADPH + 5 H+ (R03596, EC 1.8.1.9). Catalysed by thioredoxin reductase (NADPH): PFL1_01283.
* Methylselenic acid => Methaneselenol. 2 NADPH + 2 H+ + Methylselenic acid <=> 2 NADP+ + 2 H2O + Methaneselenol (R09372, EC 1.8.1.9). Catalysed by thioredoxin reductase (NADPH): PFL1_01283.
